MapMan bin: Carbohydrate metabolism > sucrose metabolism > degradation > invertase activities > alkaline sucrose-specific invertase (CIN)
Species: Carica papaya
Database: MapMan bin assignment (PLAZA 5.0)
Identifier: 3.1.4.1.3
Parent bin: Carbohydrate metabolism > sucrose metabolism > degradation > invertase activities

Genes assigned to this bin (3):
- Cpa.g.sc37.198
- Cpa.g.sc9.1
- Cpa.g.sc66.27
